Organism: Mycobacterium angelicum. Proteins placed by automatic annotation (unreviewed entries).

Sub-pathway: L-tryptophan from chorismate
Step 1 of 5: anthranilate synthase (EC 4.1.3.27). Genes: trpE (BST12_06545, A0A1X0A163)
  chorismate + L-glutamine = anthranilate + pyruvate + L-glutamate + H(+) [RHEA:21732]
Step 2 of 5: anthranilate phosphoribosyltransferase (EC 2.4.2.18). Genes: trpD (BST12_23275, A0A1W9ZFV9)
  N-(5-phospho-beta-D-ribosyl)anthranilate + diphosphate = 5-phospho-alpha-D-ribose 1-diphosphate + anthranilate [RHEA:11768]
Step 3 of 5: phosphoribosylanthranilate isomerase (EC 5.3.1.24); 1-(5-phosphoribosyl)-5-[(5-phosphoribosylamino)methylideneamino]imidazole-4-carboxamide isomerase (EC 5.3.1.16). Genes: priA (BST12_06510, A0A1X0A1Q5)
  N-(5-phospho-beta-D-ribosyl)anthranilate = 1-(2-carboxyphenylamino)-1-deoxy-D-ribulose 5-phosphate [RHEA:21540]
  1-(5-phospho-beta-D-ribosyl)-5-[(5-phospho-beta-D-ribosylamino)methylideneamino]imidazole-4-carboxamide = 5-[(5-phospho-1-deoxy-D-ribulos-1-ylimino)methylamino]-1-(5-phospho-beta-D-ribosyl)imidazole-4-carboxamide [RHEA:15469]
Step 4 of 5: indole-3-glycerol-phosphate synthase (EC 4.1.1.48). Genes: trpC (BST12_06555, A0A1X0A1F0)
  1-(2-carboxyphenylamino)-1-deoxy-D-ribulose 5-phosphate + H(+) = (1S,2R)-1-C-(indol-3-yl)glycerol 3-phosphate + CO2 + H2O [RHEA:23476]
Step 5 of 5: tryptophan synthase (EC 4.2.1.20). Genes: trpB (BST12_06560, A0A1X0A1Q8), trpA (BST12_06565, A0A1X0A262)
  (1S,2R)-1-C-(indol-3-yl)glycerol 3-phosphate + L-serine = D-glyceraldehyde 3-phosphate + L-tryptophan + H2O [RHEA:10532]

Pathway: L-tryptophan biosynthesis (amino-acid biosynthesis) in Mycobacterium angelicum.
